Neptuniibacter sp. QD48_11
==========================

Carbohydrate-active enzymes of this genome, by CAZy family (locus or protein name [GenBank protein]).
Taxonomy ID: 3398211
Lineage: cellular organisms; Bacteria; Pseudomonadati; Pseudomonadota; Gammaproteobacteria; Oceanospirillales; Oceanospirillaceae; Neptuniibacter; unclassified Neptuniibacter
Glycoside Hydrolases (GH) in 11 proteins; GlycosylTransferases (GT) in 32 proteins; Carbohydrate Esterases (CE) in 1 proteins; Carbohydrate-Binding Modules (CBM) in 5 proteins

GH3 (1): ACMXYU_07625 (NagZ) [XOM41184.1]
GH13 (1): ACMXYU_14590 [XOM39268.1]
GH23 (5): ACMXYU_06000 [XOM40876.1]; ACMXYU_10595 [XOM38515.1]; ACMXYU_03230 (MltF) [XOM40348.1]; ACMXYU_10715 [XOM38537.1]; ACMXYU_08725 [XOM38167.1]
GH23+CBM50+CBM50+CBM50 (1): ACMXYU_09035 [XOM38227.1]
GH39 (1): ACMXYU_10550 [XOM38506.1]
GH73 (1): ACMXYU_14135 (FlgJ) [XOM39186.1]
GH103 (1): ACMXYU_14710 (MltB) [XOM39292.1]
GT1 (1): ACMXYU_13055 [XOM38985.1]
GT2 (3): ACMXYU_04265 [XOM40554.1]; ACMXYU_01330 [XOM39995.1]; ACMXYU_04965 [XOM40689.1]
GT4 (9): ACMXYU_02865 [XOM40281.1]; ACMXYU_04270 [XOM40555.1]; ACMXYU_02860 [XOM40280.1]; ACMXYU_02855 [XOM40279.1]; ACMXYU_06830 [XOM41036.1]; ACMXYU_01350 [XOM39999.1]; ACMXYU_04335 [XOM40568.1]; ACMXYU_03415 (fragment) [XOM40385.1]; ACMXYU_02845 [XOM41308.1]
GT9 (3): ACMXYU_01335 [XOM39996.1]; ACMXYU_01235 (WaaF) [XOM39976.1]; ACMXYU_01230 (RfaC) [XOM39975.1]
GT19 (1): ACMXYU_14360 (LpxB) [XOM39224.1]
GT26 (1): ACMXYU_03420 [XOM40386.1]
GT28 (1): ACMXYU_03600 (MurG) [XOM40421.1]
GT30 (1): ACMXYU_01385 (WaaA) [XOM40006.1]
GT32 (1): ACMXYU_01355 [XOM40000.1]
GT51 (3): ACMXYU_09340 (PbpC) [XOM38286.1]; ACMXYU_01555 [XOM40040.1]; ACMXYU_02100 (MrcB) [XOM41306.1]
GT81 (1): ACMXYU_14585 [XOM39267.1]
GT119 (2): ACMXYU_03595 (FtsW) [XOM40420.1]; ACMXYU_14715 (RodA) [XOM41366.1]
GT121 (1): ACMXYU_01345 [XOM39998.1]
GTnc (4): ACMXYU_10950 (fragment) [XOM38581.1]; ACMXYU_04295 [XOM40560.1]; ACMXYU_02505 (PseG) [XOM40211.1]; ACMXYU_01315 [XOM39992.1]
CE11 (1): ACMXYU_03630 (LpxC) [XOM40427.1]
CBM50 (4): ACMXYU_13380 [XOM39043.1]; ACMXYU_16465 [XOM39628.1]; ACMXYU_14300 [XOM39213.1]; ACMXYU_00140 [XOM39768.1]